Oxidative phosphorylation in fish environmental sample

Class: Energy metabolism. Proteins placed by automatic annotation (unreviewed entries).

Member: cytochrome-c oxidase (EC 7.1.1.9). Genes: COI (A0A075FDY4)
  4 Fe(II)-[cytochrome c] + O2 + 8 H(+)(in) = 4 Fe(III)-[cytochrome c] + 2 H2O + 4 H(+)(out) [RHEA:11436]
